Organism: Cognatishimia activa. Proteins placed by automatic annotation (unreviewed entries).

Sub-pathway: S-adenosyl-L-methionine from L-methionine
Step 1 of 1: methionine adenosyltransferase (EC 2.5.1.6). Genes: metK (TA5114_02388, A0A0P1JAD8)
  L-methionine + ATP + H2O = S-adenosyl-L-methionine + phosphate + diphosphate [RHEA:21080]

Pathway: S-adenosyl-L-methionine biosynthesis (amino-acid biosynthesis) in Cognatishimia activa.
